One subsystem of AGORA2 Vibrio harveyi 1DA3, a genome-scale metabolic model of Vibrio harveyi 1DA3, version 2.01: 3 reactions.

1. Glycochenodeoxycholate hydrolysis by bile salt hydrolase (EC 3.5.1.24), periplasmatic
   glycochenodeoxycholate + H2O => chenodeoxycholate + Glycine + H+  (periplasm)

2. Taurochenodeoxycholate hydrolysis by bile salt hydrolase (EC 3.5.1.24, EC 3.5.1.74), periplasmatic
   H2O + taurochenodeoxycholate => chenodeoxycholate + H+ + Taurine  (periplasm)

3. Taurocholate hydrolysis by bile salt hydrolase (EC 3.5.1.24), periplasmatic
   H2O + taurocholate => Cholate + H+ + Taurine  (periplasm)

Subsystem: Bile acid metabolism